# CPVL
Organism: Homo sapiens

Predicted complexes listed under this subunit:
- CGB2, CPVL [hu.MAP3]
- RPS19BP1, CPVL [hu.MAP3]